RUNX1 regulates transcription of genes involved in BCR signaling

Organism: Canis familiaris
Source: Reactome R-CFA-8939245; GO: regulation of B cell receptor signaling pathway (GO:0050855)

Inferred computationally, by protein orthology, from the curated human pathway; names of forms and residue numbers follow that pathway's proteins.

References, PMID: 10455134, 14970218

Parent pathway: Transcriptional regulation by RUNX1

Steps (the source gives no order):

Step 1: RUNX1 binds ELF2
Inputs: RUNX1:CBFB + ELF2
Outputs: RUNX1:CBFB:ELF2
Takes place in: nucleoplasm
Where:
  RUNX1:CBFB = complex of RUNX1, CBFB
  RUNX1:CBFB:ELF2 = complex of RUNX1:CBFB, ELF2
References, PMID: 14970218
Follows, from another pathway: CBFB binds RUNX1 (in Regulation of RUNX1 Expression and Activity)

Step 2: RUNX1 binds PAX5 (BSAP)
Inputs: RUNX1:CBFB + PAX5
Outputs: RUNX1:CBFB:PAX5
Takes place in: nucleoplasm
Where:
  RUNX1:CBFB:PAX5 = complex of RUNX1:CBFB, PAX5
References, PMID: 10455134
Follows, from another pathway: CBFB binds RUNX1 (in Regulation of RUNX1 Expression and Activity)

Genes (4): CBFB, ELF2, PAX5, RUNX1